Organism: Nocardioides anomalus. Proteins placed by automatic annotation (unreviewed entries).

Member: beta-ketoacyl-[acyl-carrier-protein] synthase III (EC 2.3.1.180). Genes: fabH (G5V58_08310, A0A6G6WCA6)
  malonyl-[ACP] + acetyl-CoA + H(+) = 3-oxobutanoyl-[ACP] + CO2 + CoA [RHEA:12080]
Member: beta-ketoacyl-[acyl-carrier-protein] synthase I (EC 2.3.1.41); beta-ketoacyl-[acyl-carrier-protein] synthase II (EC 2.3.1.179). Genes: fabF (G5V58_08300, A0A6G6WBQ8)
  a fatty acyl-[ACP] + malonyl-[ACP] + H(+) = a 3-oxoacyl-[ACP] + holo-[ACP] + CO2 [RHEA:22836]
  (9Z)-hexadecenoyl-[ACP] + malonyl-[ACP] + H(+) = 3-oxo-(11Z)-octadecenoyl-[ACP] + holo-[ACP] + CO2 [RHEA:55040]
Other members. Genes: acpP (G5V58_08305, A0A6G6WC14)

Pathway: fatty acid biosynthesis (lipid metabolism) in Nocardioides anomalus.
